Carbohydrate-active enzymes of one genome, by CAZy family (locus or protein name [GenBank protein]).
Glycoside Hydrolases (GH) in 18 proteins; GlycosylTransferases (GT) in 18 proteins; Carbohydrate Esterases (CE) in 3 proteins; Carbohydrate-Binding Modules (CBM) in 1 proteins

GH2 (2): V2V90_15825 [WXB73018.1]; V2V90_21670 [WXB74096.1]
GH3 (2): V2V90_16955 (NagZ) [WXB73229.1]; V2V90_24760 [WXB74731.1]
GH10 (1): V2V90_20210 (UppI) [WXB73824.1]
GH13 (1): V2V90_19760 [WXB73742.1]
GH20 (1): V2V90_21775 [WXB74117.1]
GH23 (2): V2V90_18910 [WXB73588.1]; V2V90_18885 [WXB73585.1]
GH25 (1): V2V90_18925 [WXB73591.1]
GH102 (1): V2V90_23005 [WXB74350.1]
GH103 (2): V2V90_20835 [WXB73943.1]; V2V90_18930 [WXB73592.1]
GH105 (1): V2V90_00600 [WXB70959.1]
GHnc (2): V2V90_24445 [WXB74865.1]; V2V90_20620 [WXB73902.1]
GT1 (2): V2V90_21755 [WXB74113.1]; V2V90_21745 [WXB74111.1]
GT2 (3): V2V90_20215 (UppH) [WXB73825.1]; V2V90_20220 (UppJ) [WXB73826.1]; V2V90_19385 [WXB73673.1]
GT4 (4): V2V90_19215 [WXB73643.1]; V2V90_21710 [WXB74104.1]; V2V90_21750 [WXB74112.1]; V2V90_19770 [WXB73744.1]
GT19 (1): V2V90_15250 (LpxB) [WXB72909.1]
GT21 (1): V2V90_17425 [WXB74489.1]
GT25 (1): V2V90_18650 [WXB73540.1]
GT26 (1): V2V90_20230 (UppL) [WXB74516.1]
GT28 (1): V2V90_18810 (MurG) [WXB73571.1]
GT51 (1): V2V90_22395 (MtgA) [WXB74235.1]
GT84+GH189+GH94 (1): V2V90_22445 [WXB74245.1]
GT119 (1): V2V90_18815 (FtsW) [WXB73572.1]
GT121 (1): V2V90_20195 (UppW) [WXB73823.1]
CE4 (1): V2V90_19915 (PuuE) [WXB74512.1]
CE9 (1): V2V90_21830 (NagA) [WXB74128.1]
CE11 (1): V2V90_18765 (LpxC) [WXB73563.1]
CBM50+CBM50 (1): V2V90_16910 [WXB73220.1]

Name of this entry: Agrobacterium deltae EL101.